DNA replication in Bos indicus

Class: Genetic information processing. Proteins placed by automatic annotation (unreviewed entries).

Member: ribonucleoside-diphosphate reductase (EC 1.17.4.1). Genes: RRM1 (A0A6P5CZ17)
  a 2'-deoxyribonucleoside 5'-diphosphate + [thioredoxin]-disulfide + H2O = a ribonucleoside 5'-diphosphate + [thioredoxin]-dithiol [RHEA:23252]
